EMBL GEMs Neomicrococcus aestuarii B18: Membrane Lipid Metabolism
Organism: Neomicrococcus aestuarii B18
46 reactions and 13 genes.
The model file names no subsystems; reactions are grouped by the subsystem or pathway that their identifiers have in BiGG, VMH, KEGG or MetaCyc, so a group may be only a fragment of its pathway.

reaction | equation | compartment | EC | gene rule | PMID
ACOAD3f: Acyl-CoA dehydrogenase (octanoyl-CoA) | FAD + Octanoyl-CoA (n-C8:0CoA) <-> FADH2 + Trans-Oct-2-enoyl-CoA | cytosol | 1.3.99.3 | - | -
ECOAH3: 3-hydroxyacyl-CoA dehydratase (3-hydroxyoctanoyl-CoA) | (S)-3-Hydroxyoctanoyl-CoA <-> H2O + Trans-Oct-2-enoyl-CoA | cytosol | 4.2.1.74 | WP_071893265.1 or WP_071894431.1 | -
ACOAD5f: Acyl-CoA dehydrogenase (dodecanoyl-CoA) | Dodecanoyl-CoA (n-C12:0CoA) + FAD -> Trans-Dodec-2-enoyl-CoA + FADH2 | cytosol | 1.3.99.3 | - | -
ECOAH5: 3-hydroxyacyl-CoA dehydratase (3-hydroxydodecanoyl-CoA) | (S)-3-Hydroxydodecanoyl-CoA <-> Trans-Dodec-2-enoyl-CoA + H2O | cytosol | 4.2.1.74 | WP_071893265.1 or WP_071894431.1 | -
CTECOAI6: 3-cis-2-trans-enoyl-CoA isomerase | Tetradecenoyl-CoA (n-C14:1CoA) <-> Trans-Tetradec-2-enoyl-CoA | cytosol | 5.3.3.8 | WP_071893265.1 or WP_071894431.1 | -
ECOAH6: 3-hydroxyacyl-CoA dehydratase (3-hydroxytetradecanoyl-CoA) | (S)-3-Hydroxytetradecanoyl-CoA <-> H2O + Trans-Tetradec-2-enoyl-CoA | cytosol | 4.2.1.74 | WP_071893265.1 or WP_071894431.1 | -
CTECOAI7: 3-cis-2-trans-enoyl-CoA isomerase | Hexadecenoyl-CoA (n-C16:1CoA) <-> Trans-Hexadec-2-enoyl-CoA | cytosol | 5.3.3.8 | WP_071893265.1 or WP_071894431.1 | -
ECOAH7: 3-hydroxyacyl-CoA dehydratase (3-hydroxyhexadecanoyl-CoA) | (S)-3-Hydroxyhexadecanoyl-CoA <-> H2O + Trans-Hexadec-2-enoyl-CoA | cytosol | 4.2.1.74 | WP_071893265.1 or WP_071894431.1 | -
CTECOAI8: 3-cis-2-trans-enoyl-CoA isomerase | Octadecenoyl-CoA (n-C18:1CoA) <-> Trans-Octadec-2-enoyl-CoA | cytosol | 5.3.3.8 | WP_071893265.1 or WP_071894431.1 | -
ECOAH8: 3-hydroxyacyl-CoA dehydratase (3-hydroxyoctadecanoyl-CoA) | (S)-3-Hydroxyoctadecanoyl-CoA <-> H2O + Trans-Octadec-2-enoyl-CoA | cytosol | 4.2.1.134 | WP_071893265.1 or WP_071894431.1 | -
ACACT1r: Acetyl-CoA C-acetyltransferase | 2 Acetyl-CoA <-> Acetoacetyl-CoA + CoA | cytosol | 2.3.1.9 | WP_071894729.1 or WP_071894956.1 or WP_071895132.1 or WP_071895347.1 | -
HACD1: 3-hydroxyacyl-CoA dehydrogenase (acetoacetyl-CoA) | Acetoacetyl-CoA + H+ + NADH <-> (S)-3-Hydroxybutanoyl-CoA + NAD+ | cytosol | 1.1.1.35 | WP_071893265.1 or WP_071894114.1 | -
ECOAH1: 3-hydroxyacyl-CoA dehydratase (3-hydroxybutanoyl-CoA) | (S)-3-Hydroxybutanoyl-CoA <-> Crotonoyl-CoA + H2O | cytosol | 4.2.1.55 | WP_071893265.1 or WP_071894431.1 | -
HACD1i: 3-hydroxyacyl-CoA dehydrogenase (acetoacetyl-CoA) | (S)-3-Hydroxybutanoyl-CoA + NAD+ -> Acetoacetyl-CoA + H+ + NADH | cytosol | 1.1.1.35 | WP_071893265.1 or WP_071894500.1 | -
KAT1: 3-ketoacyl-CoA thiolase | Acetoacetyl-CoA + CoA -> 2 Acetyl-CoA | cytosol | 2.3.1.9 | WP_071895132.1 or WP_071895347.1 | -
ACACT2r: Acetyl-CoA C-acyltransferase (butanoyl-CoA) (r) | Acetyl-CoA + Butanoyl-CoA <-> 3-Oxohexanoyl-CoA + CoA | cytosol | 2.3.1.9 | WP_071895132.1 or WP_071895347.1 | -
HACD2: 3-hydroxyacyl-CoA dehydrogenase (3-oxohexanoyl-CoA) | 3-Oxohexanoyl-CoA + H+ + NADH <-> (S)-3-Hydroxyhexanoyl-CoA + NAD+ | cytosol | 1.1.1.35 | WP_071893265.1 or WP_071894114.1 | -
ECOAH2: 3-hydroxyacyl-CoA dehydratase (3-hydroxyhexanoyl-CoA) | (S)-3-Hydroxyhexanoyl-CoA <-> H2O + Trans-Hex-2-enoyl-CoA | cytosol | 4.2.1.74 | WP_071893265.1 or WP_071894431.1 | -
HACD2i: 3-hydroxyacyl-CoA dehydrogenase (3-oxohexanoyl-CoA) | (S)-3-Hydroxyhexanoyl-CoA + NAD+ -> 3-Oxohexanoyl-CoA + H+ + NADH | cytosol | 1.1.1.35 | WP_071893265.1 or WP_071894500.1 | -
ACACT3r: Acetyl-CoA C-acyltransferase (hexanoyl-CoA) (r) | Acetyl-CoA + Hexanoyl-CoA (n-C6:0CoA) <-> 3-Oxooctanoyl-CoA + CoA | cytosol | 2.3.1.9 | WP_071895132.1 or WP_071895347.1 | -
HACD3: 3-hydroxyacyl-CoA dehydrogenase (3-oxooctanoyl-CoA) | 3-Oxooctanoyl-CoA + H+ + NADH <-> (S)-3-Hydroxyoctanoyl-CoA + NAD+ | cytosol | 1.1.1.35 | WP_071893265.1 or WP_071894114.1 | -
HACD3i: 3-hydroxyacyl-CoA dehydrogenase (3-oxooctanoyl-CoA) | (S)-3-Hydroxyoctanoyl-CoA + NAD+ -> 3-Oxooctanoyl-CoA + H+ + NADH | cytosol | 1.1.1.35 | WP_071893265.1 or WP_071894500.1 | -
ACACT4r: Acetyl-CoA C-acyltransferase (octanoyl-CoA) (r) | Acetyl-CoA + Octanoyl-CoA (n-C8:0CoA) <-> 3-Oxodecanoyl-CoA + CoA | cytosol | 2.3.1.9 | WP_071895132.1 or WP_071895347.1 | -
HACD4: 3-hydroxyacyl-CoA dehydrogenase (3-oxodecanoyl-CoA) | 3-Oxodecanoyl-CoA + H+ + NADH <-> (S)-3-Hydroxydecanoyl-CoA + NAD+ | cytosol | 1.1.1.35 | WP_071893265.1 or WP_071894114.1 | -
ECOAH4: 3-hydroxyacyl-CoA dehydratase (3-hydroxydecanoyl-CoA) | (S)-3-Hydroxydecanoyl-CoA <-> Trans-Dec-2-enoyl-CoA + H2O | cytosol | 4.2.1.74 | WP_071893265.1 or WP_071894431.1 | -
HACD4i: 3-hydroxyacyl-CoA dehydrogenase (3-oxodecanoyl-CoA) | (S)-3-Hydroxydecanoyl-CoA + NAD+ -> 3-Oxodecanoyl-CoA + H+ + NADH | cytosol | 1.1.1.35 | WP_071893265.1 or WP_071894500.1 | -
ACACT6r: Acetyl-CoA C-acyltransferase (dodecanoyl-CoA) (r) | Acetyl-CoA + Dodecanoyl-CoA (n-C12:0CoA) <-> 3-Oxotetradecanoyl-CoA + CoA | cytosol | 2.3.1.9 | WP_071895132.1 or WP_071895347.1 | -
HACD6: 3-hydroxyacyl-CoA dehydrogenase (3-oxotetradecanoyl-CoA) | 3-Oxotetradecanoyl-CoA + H+ + NADH <-> (S)-3-Hydroxytetradecanoyl-CoA + NAD+ | cytosol | 1.1.1.35 | WP_071893265.1 or WP_071894114.1 | -
HACD6i: 3-hydroxyacyl-CoA dehydrogenase (3-oxotetradecanoyl-CoA) | (S)-3-Hydroxytetradecanoyl-CoA + NAD+ -> 3-Oxotetradecanoyl-CoA + H+ + NADH | cytosol | 1.1.1.35 | WP_071893265.1 or WP_071894500.1 | -
ACACT7r: Acetyl-CoA C-acyltransferase (tetradecanoyl-CoA) (r) | Acetyl-CoA + Tetradecanoyl-CoA (n-C14:0CoA) <-> 3-Oxohexadecanoyl-CoA + CoA | cytosol | 2.3.1.9 | WP_071895132.1 or WP_071895347.1 | -
HACD7: 3-hydroxyacyl-CoA dehydrogenase (3-oxohexadecanoyl-CoA) | 3-Oxohexadecanoyl-CoA + H+ + NADH <-> (S)-3-Hydroxyhexadecanoyl-CoA + NAD+ | cytosol | 1.1.1.35 | WP_071893265.1 or WP_071894114.1 | -
HACD7i: 3-hydroxyacyl-CoA dehydrogenase (3-oxohexadecanoyl-CoA) | (S)-3-Hydroxyhexadecanoyl-CoA + NAD+ -> 3-Oxohexadecanoyl-CoA + H+ + NADH | cytosol | 1.1.1.35 | WP_071893265.1 or WP_071894500.1 | -
ACACT8r: Acetyl-CoA acyltransferase (hexadecanoyl-CoA), (r) | 3-Oxooctadecanoyl-CoA + CoA <-> Acetyl-CoA + Palmitoyl-CoA (n-C16:0CoA) | cytosol | - | WP_071895132.1 or WP_071895347.1 | -
ACCOAC: Acetyl-CoA carboxylase | Acetyl-CoA + ATP + Bicarbonate -> ADP + H+ + Malonyl-CoA + Phosphate | cytosol | 6.4.1.2 | - | -
MCOATA: Malonyl-CoA-ACP transacylase | Acyl carrier protein + Malonyl-CoA <-> CoA + Malonyl-[acyl-carrier protein] | cytosol | 2.3.1.86 | WP_084636918.1 | -
C120SN: Fatty acid biosynthesis (n-C12:0) | Acetoacetyl-ACP + 14 H+ + 4 Malonyl-[acyl-carrier protein] + 10 NADPH -> 4 Acyl carrier protein + 4 CO2 + Dodecanoyl-ACP (n-C12:0ACP) + 5 H2O + 10 NADP+ | cytosol | - | - | -
ACOATA: Acetyl-CoA ACP transacylase | Acyl carrier protein + Acetyl-CoA <-> Acetyl-ACP + CoA | cytosol | 2.3.1.86 | WP_071893428.1 | -
KAS14: Beta-ketoacyl-ACP synthase | Acetyl-ACP + H+ + Malonyl-[acyl-carrier protein] -> Acyl carrier protein + Acetoacetyl-ACP + CO2 | cytosol | 2.3.1.86 | WP_071893448.1 or (WP_071893428.1 and WP_071893448.1) | -
KAS16: 3-hydroxy-myristoyl-ACP synthesis | Dodecanoyl-ACP (n-C12:0ACP) + 2 H+ + Malonyl-[acyl-carrier protein] + NADPH -> (R)-3-Hydroxytetradecanoyl-[acyl-carrier protein] + Acyl carrier protein + CO2 + NADP+ | cytosol | - | (WP_071893428.1 and WP_071893448.1 and WP_071894295.1) or (WP_071893428.1 and WP_071893448.1 and WP_071894599.1) | -
KAS15: Beta-ketoacyl-ACP synthase (2) | Acetyl-CoA + H+ + Malonyl-[acyl-carrier protein] -> Acetoacetyl-ACP + CO2 + CoA | cytosol | 2.3.1.180 | WP_071893428.1 and WP_071893448.1 | -
MACPD: Malonyl-ACP decarboxylase | H+ + Malonyl-[acyl-carrier protein] -> Acetyl-ACP + CO2 | cytosol | 4.1.1.87 | WP_071893448.1 | -
ACACT5r: Acetyl-CoA C-acyltransferase (decanoyl-CoA) (r) | 3-Oxododecanoyl-CoA + CoA -> Acetyl-CoA + Decanoyl-CoA (n-C10:0CoA) | cytosol | 2.3.1.9 | WP_071895132.1 or WP_071895347.1 | -
HACD5: 3-hydroxyacyl-CoA dehydrogenase (3-oxododecanoyl-CoA) | 3-Oxododecanoyl-CoA + H+ + NADH <-> (S)-3-Hydroxydodecanoyl-CoA + NAD+ | cytosol | 1.1.1.35 | WP_071893265.1 or WP_071894114.1 | -
HACD5i: 3-hydroxyacyl-CoA dehydrogenase (3-oxododecanoyl-CoA) | (S)-3-Hydroxydodecanoyl-CoA + NAD+ -> 3-Oxododecanoyl-CoA + H+ + NADH | cytosol | 1.1.1.35 | WP_071893265.1 or WP_071894500.1 | -
HACD8: 3-hydroxyacyl-CoA dehydrogenase (3-oxooctadecanoyl-CoA), peroxisomal | 3-Oxooctadecanoyl-CoA + H+ + NADH <-> (S)-3-Hydroxyoctadecanoyl-CoA + NAD+ | cytosol | 1.1.1.35 | WP_071893265.1 or WP_071894114.1 | -
HACD8i: 3-hydroxyacyl-CoA dehydrogenase (3-oxooctadecanoyl-CoA) | (S)-3-Hydroxyoctadecanoyl-CoA + NAD+ -> 3-Oxooctadecanoyl-CoA + H+ + NADH | cytosol | 1.1.1.35 | WP_071893265.1 | -

Genes: WP_071894729.1, WP_071894956.1, WP_071895132.1, WP_071895347.1, WP_071893428.1, WP_071893265.1, WP_071894431.1, WP_071894114.1, WP_071894500.1, WP_071893448.1, WP_071894295.1, WP_071894599.1, WP_084636918.1